# Peptidoglycan biosynthesis - Rhodoferax mekongensis
KEGG pathway rmk00550
Organism: Rhodoferax mekongensis (Prokaryotes > Bacteria > Betaproteobacteria > Rhodoferax)
Genes are placed on KEGG's reference pathway by orthology. The organism may not use every step.
Class: Metabolism > Glycan biosynthesis and metabolism

## Reactions
* UDP-N-acetyl-alpha-D-glucosamine => UDP-N-acetyl-3-(1-carboxyvinyl)-D-glucosamine. Phosphoenolpyruvate + UDP-N-acetyl-alpha-D-glucosamine <=> UDP-N-acetyl-3-(1-carboxyvinyl)-D-glucosamine + Orthophosphate (R00660, EC 2.5.1.7). Catalysed by UDP-N-acetylglucosamine 1-carboxyvinyltransferase: murA (RAN89_18310).
* UDP-N-acetyl-3-(1-carboxyvinyl)-D-glucosamine => UDP-N-acetylmuramate. UDP-N-acetylmuramate + NAD+ <=> UDP-N-acetyl-3-(1-carboxyvinyl)-D-glucosamine + NADH + H+ (R03191, EC 1.3.1.98). Catalysed by UDP-N-acetylmuramate dehydrogenase: murB (RAN89_16740).
* UDP-N-acetylmuramate => UDP-N-acetylmuramoyl-L-alanine. ATP + UDP-N-acetylmuramate + L-Alanine <=> ADP + Orthophosphate + UDP-N-acetylmuramoyl-L-alanine (R03193, EC 6.3.2.8). Catalysed by UDP-N-acetylmuramate--alanine ligase: murC (RAN89_05570).
* UDP-N-acetylmuramoyl-L-alanine => UDP-N-acetylmuramoyl-L-alanyl-D-glutamate. ATP + UDP-N-acetylmuramoyl-L-alanine + D-Glutamate <=> ADP + Orthophosphate + UDP-N-acetylmuramoyl-L-alanyl-D-glutamate (R02783, EC 6.3.2.9). Catalysed by UDP-N-acetylmuramoylalanine--D-glutamate ligase: murD (RAN89_05555).
* UDP-N-acetylmuramoyl-L-alanyl-gamma-D-glutamyl-L-lysine + D-Alanyl-D-alanine => UDPMurNAc(oyl-L-Ala-D-gamma-Glu-L-Lys-D-Ala-D-Ala). ATP + UDP-N-acetylmuramoyl-L-alanyl-gamma-D-glutamyl-L-lysine + D-Alanyl-D-alanine <=> ADP + Orthophosphate + UDPMurNAc(oyl-L-Ala-D-gamma-Glu-L-Lys-D-Ala-D-Ala) (R04573, EC 6.3.2.10). Catalysed by UDP-N-acetylmuramoyl-tripeptide--D-alanyl-D-alanine ligase: murF (RAN89_05545).
* UDPMurNAc(oyl-L-Ala-D-gamma-Glu-L-Lys-D-Ala-D-Ala) + di-trans,poly-cis-Undecaprenyl phosphate => MurAc(oyl-L-Ala-D-gamma-Glu-L-Lys-D-Ala-D-Ala)-diphospho-undecaprenol. UDPMurNAc(oyl-L-Ala-D-gamma-Glu-L-Lys-D-Ala-D-Ala) + di-trans,poly-cis-Undecaprenyl phosphate <=> UMP + MurAc(oyl-L-Ala-D-gamma-Glu-L-Lys-D-Ala-D-Ala)-diphospho-undecaprenol (R05629, EC 2.7.8.13). Catalysed by phospho-N-acetylmuramoyl-pentapeptide-transferase: mraY (RAN89_05550).
* MurAc(oyl-L-Ala-D-gamma-Glu-L-Lys-D-Ala-D-Ala)-diphospho-undecaprenol => Undecaprenyl-diphospho-N-acetylmuramoyl-(N-acetylglucosamine)-L-alanyl-gamma-D-glutamyl-L-lysyl-D-alanyl-D-alanine. MurAc(oyl-L-Ala-D-gamma-Glu-L-Lys-D-Ala-D-Ala)-diphospho-undecaprenol + UDP-N-acetyl-alpha-D-glucosamine <=> Undecaprenyl-diphospho-N-acetylmuramoyl-(N-acetylglucosamine)-L-alanyl-gamma-D-glutamyl-L-lysyl-D-alanyl-D-alanine + UDP (R05662, EC 2.4.1.227). Catalysed by UDP-N-acetylglucosamine--N-acetylmuramyl-(pentapeptide) pyrophosphoryl-undecaprenol N-acetylglucosamine transferase: RAN89_05565.
* UDP-N-acetylmuramoyl-L-alanyl-D-glutamate => UDP-N-acetylmuramoyl-L-alanyl-gamma-D-glutamyl-meso-2,6-diaminopimelate. ATP + UDP-N-acetylmuramoyl-L-alanyl-D-glutamate + meso-2,6-Diaminoheptanedioate <=> ADP + Orthophosphate + UDP-N-acetylmuramoyl-L-alanyl-gamma-D-glutamyl-meso-2,6-diaminopimelate (R02788, EC 6.3.2.13). Catalysed by UDP-N-acetylmuramoyl-L-alanyl-D-glutamate--2,6-diaminopimelate ligase: RAN89_05540.
* UDP-N-acetylmuramoyl-L-alanyl-gamma-D-glutamyl-meso-2,6-diaminopimelate + D-Alanyl-D-alanine => UDP-N-acetylmuramoyl-L-alanyl-D-glutamyl-6-carboxy-L-lysyl-D-alanyl-D-alanine. ATP + UDP-N-acetylmuramoyl-L-alanyl-gamma-D-glutamyl-meso-2,6-diaminopimelate + D-Alanyl-D-alanine <=> ADP + Orthophosphate + UDP-N-acetylmuramoyl-L-alanyl-D-glutamyl-6-carboxy-L-lysyl-D-alanyl-D-alanine (R04617, EC 6.3.2.10). Catalysed by UDP-N-acetylmuramoyl-tripeptide--D-alanyl-D-alanine ligase: murF.
* UDP-N-acetylmuramoyl-L-alanyl-D-glutamyl-6-carboxy-L-lysyl-D-alanyl-D-alanine + di-trans,poly-cis-Undecaprenyl phosphate => Undecaprenyl-diphospho-N-acetylmuramoyl-L-alanyl-D-glutamyl-meso-2,6-diaminopimeloyl-D-alanyl-D-alanine. UDP-N-acetylmuramoyl-L-alanyl-D-glutamyl-6-carboxy-L-lysyl-D-alanyl-D-alanine + di-trans,poly-cis-Undecaprenyl phosphate <=> UMP + Undecaprenyl-diphospho-N-acetylmuramoyl-L-alanyl-D-glutamyl-meso-2,6-diaminopimeloyl-D-alanyl-D-alanine (R05630, EC 2.7.8.13). Catalysed by phospho-N-acetylmuramoyl-pentapeptide-transferase: mraY.
* Undecaprenyl-diphospho-N-acetylmuramoyl-L-alanyl-D-glutamyl-meso-2,6-diaminopimeloyl-D-alanyl-D-alanine => Undecaprenyl-diphospho-N-acetylmuramoyl-(N-acetylglucosamine)-L-alanyl-D-glutamyl-meso-2,6-diaminopimeloyl-D-alanyl-D-alanine. Undecaprenyl-diphospho-N-acetylmuramoyl-L-alanyl-D-glutamyl-meso-2,6-diaminopimeloyl-D-alanyl-D-alanine + UDP-N-acetyl-alpha-D-glucosamine <=> Undecaprenyl-diphospho-N-acetylmuramoyl-(N-acetylglucosamine)-L-alanyl-D-glutamyl-meso-2,6-diaminopimeloyl-D-alanyl-D-alanine + UDP (R05032, EC 2.4.1.227). Catalysed by UDP-N-acetylglucosamine--N-acetylmuramyl-(pentapeptide) pyrophosphoryl-undecaprenol N-acetylglucosamine transferase: RAN89_05565.
* UDP-N-acetyl-3-(1-carboxyvinyl)-D-glucosamine => UDP-N-acetylmuramate. UDP-N-acetylmuramate + NADP+ <=> UDP-N-acetyl-3-(1-carboxyvinyl)-D-glucosamine + NADPH + H+ (R03192, EC 1.3.1.98). Catalysed by UDP-N-acetylmuramate dehydrogenase: murB.
* D-Alanine <=> D-Alanyl-D-alanine. ATP + 2 D-Alanine <=> ADP + Orthophosphate + D-Alanyl-D-alanine (R01150, EC 6.3.2.4). Catalysed by D-alanine-D-alanine ligase: RAN89_05575.
* trans,trans-Farnesyl diphosphate => di-trans,poly-cis-Undecaprenyl diphosphate. trans,trans-Farnesyl diphosphate + 8 Isopentenyl diphosphate <=> di-trans,poly-cis-Undecaprenyl diphosphate + 8 Diphosphate (R06447, EC 2.5.1.31). Catalysed by undecaprenyl diphosphate synthase: uppS (RAN89_09850).
* di-trans,poly-cis-Undecaprenyl diphosphate => di-trans,poly-cis-Undecaprenyl phosphate. di-trans,poly-cis-Undecaprenyl diphosphate + H2O <=> di-trans,poly-cis-Undecaprenyl phosphate + Orthophosphate (R05627, EC 3.6.1.27). Catalysed by undecaprenyl-diphosphatase: RAN89_15895.

## Other genes on the map
* mtgA (RAN89_05625): (GenBank) monofunctional biosynthetic peptidoglycan transglycosylase [K03814; EC 2.4.99.28]
* RAN89_03405: PBP1A family penicillin-binding protein [K05366; EC 2.4.99.28, 3.4.16.4]
* RAN89_07030: penicillin-binding protein 1A [K05366; EC 2.4.99.28, 3.4.16.4]
* pbpC (RAN89_08620): (GenBank) penicillin-binding protein 1C [K05367; EC 2.4.99.28]
* ftsW (RAN89_05560): (GenBank) putative lipid II flippase FtsW [K03588; EC 2.4.99.28]
* rodA (RAN89_05660): (GenBank) rod shape-determining protein RodA [K05837; EC 2.4.99.28]
* mrdA (RAN89_01715): (GenBank) penicillin-binding protein 2 [K05515; EC 3.4.16.4]
* RAN89_05535: penicillin-binding protein 2 [K03587; EC 3.4.16.4]
* RAN89_01610: D-alanyl-D-alanine carboxypeptidase family protein [K07258; EC 3.4.16.4]
* dacB (RAN89_04135): (GenBank) D-alanyl-D-alanine carboxypeptidase/D-alanyl-D-alanine-endopeptidase [K07259; EC 3.4.16.4, 3.4.21.-]
